KBase model GCF_000317065.1: Methane metabolism
Organism: Thalassoporum mexicanum PCC 7367
3 reactions and 5 genes.
The model file names no subsystems; reactions are grouped by the subsystem or pathway that their identifiers have in BiGG, VMH, KEGG or MetaCyc, so a group may be only a fragment of its pathway.

1. ATP:D-fructose-6-phosphate 1-phosphotransferase (rxn00545_c0), EC 2.7.1.11
   ATP + D-fructose-6-phosphate ⇌ ADP + H+ + D-fructose-1,6-bisphosphate  (cytosol)
   Genes: PSE7367_RS17525

2. D-Fructose-1,6-bisphosphate 1-phosphohydrolase (rxn00549_c0), EC 3.1.3.11
   H2O + D-fructose-1,6-bisphosphate → Phosphate + D-fructose-6-phosphate  (cytosol)
   Genes: PSE7367_RS14410 or PSE7367_RS13940

3. D-fructose-1,6-bisphosphate D-glyceraldehyde-3-phosphate-lyase (glycerone-phosphate-forming) (rxn00786_c0), EC 4.1.2.13
   D-fructose-1,6-bisphosphate ⇌ Glycerone-phosphate + Glyceraldehyde3-phosphate  (cytosol)
   Genes: PSE7367_RS16215 or PSE7367_RS05720